AGORA2 Dialister invisus DSM 15470: Exchange/demand reaction
Organism: Dialister invisus DSM 15470
113 reactions and 105 genes.

- ATP + H2O → ADP + H+ + phosphate in the cytosol. Demand for ATP, Cytosolic, no gene assigned. MetaNetX MNXR892.
- → DNA replication in the cytosol. DNA replication, encoded by g.2571.peg.1286 and unknown gene and g.2571.peg.1883 and g.2571.peg.1306 and unknown genes and g.2571.peg.1693 and g.2571.peg.935 and g.2571.peg.1529 and unknown gene and (g.2571.peg.1912 or g.2571.peg.1123 or g.2571.peg.1931) and g.2571.peg.1577 and g.2571.peg.1560 and unknown gene and g.2571.peg.131 and g.2571.peg.1015 and g.2571.peg.724 and g.2571.peg.1949 and g.2571.peg.1571 and g.2571.peg.1692 and unknown genes and g.2571.peg.1299.
- → Protein biosynthesis in the cytosol. Protein biosynthesis, encoded by g.2571.peg.1932 and g.2571.peg.1621 and g.2571.peg.1505 and g.2571.peg.1098 and g.2571.peg.1062 and g.2571.peg.1082 and g.2571.peg.1405 and g.2571.peg.700 and g.2571.peg.1223 and g.2571.peg.1752 and g.2571.peg.1003 and g.2571.peg.1212 and unknown gene and g.2571.peg.1420 and g.2571.peg.1713 and g.2571.peg.1541 and g.2571.peg.500 and g.2571.peg.1316 and g.2571.peg.1626 and g.2571.peg.1197 and g.2571.peg.1859 and g.2571.peg.1007 and g.2571.peg.873 and g.2571.peg.1419 and g.2571.peg.1602 and (g.2571.peg.1817 or g.2571.peg.1421) and g.2571.peg.1035 and g.2571.peg.1452 and g.2571.peg.1879 and g.2571.peg.12 and g.2571.peg.1149 and g.2571.peg.1514 and g.2571.peg.616 and g.2571.peg.1317 and g.2571.peg.901 and g.2571.peg.1867 and g.2571.peg.1002 and g.2571.peg.1681 and g.2571.peg.1142 and g.2571.peg.1722 and g.2571.peg.1283 and g.2571.peg.1253 and g.2571.peg.1127 and g.2571.peg.689 and g.2571.peg.1796 and g.2571.peg.645 and g.2571.peg.675 and g.2571.peg.1527 and g.2571.peg.1052 and g.2571.peg.1381 and g.2571.peg.581 and g.2571.peg.1818 and g.2571.peg.4 and g.2571.peg.1676 and g.2571.peg.1786 and g.2571.peg.1122 and g.2571.peg.570 and g.2571.peg.1575 and g.2571.peg.1349 and g.2571.peg.109 and g.2571.peg.205 and g.2571.peg.1612 and unknown gene and g.2571.peg.1148 and g.2571.peg.1884 and g.2571.peg.1653 and g.2571.peg.384 and g.2571.peg.1107 and g.2571.peg.167 and g.2571.peg.430 and g.2571.peg.324 and g.2571.peg.578 and g.2571.peg.1233 and g.2571.peg.1537 and g.2571.peg.742 and g.2571.peg.1804 and g.2571.peg.1684.
- → RNA transcription in the cytosol. RNA transcription, encoded by unknown genes and g.2571.peg.321 and g.2571.peg.1153 and g.2571.peg.1568 and g.2571.peg.1425 and unknown gene and g.2571.peg.454 and g.2571.peg.282 and (g.2571.peg.801 or g.2571.peg.1462) and (g.2571.peg.1165 or g.2571.peg.1650) and g.2571.peg.1257.
Boundary reactions, cytosol, leaves the system: S-Adenosyl-4-methylthio-2-oxobutanoate; Sodium; Biotin; 5-Deoxyadenosine; L-homocysteine; KDO(2)-lipid IV(A) with laurate.
Boundary reactions, cytosol, both ways: 4,5-dihydroxy-2,3-pentanedione; Produced biomass; Sulfur.
Boundary reactions, extracellular space, both ways: 2-Demethylmenaquinone 8; 7-Aminoclonazepam; Acetate; Adenosylcobalamin; L-alanine; L-alanyl-L-aspartate; L-alanyl-L-glutamine; L-alanyl-L-glutamate; L-alanylglycine; L-alanyl-L-histidine; L-alanyl-L-leucine; L-alanyl-L-threonine; 7-Amino Nitrozepam; L-asparagine; Biotin; benzoate; Benzamide; calcium(2+); Cob(I)alamin; Cob(II)alamin; Cadmium; L-cysteinylglycine; Chloramphenicol; Citrate; Chloride; Carbon dioxide; Co2+; chromate; cytosine; Cu2+; Clonazepam; Gemcitabine; 2,2-Difluorodeoxyuridine; Fe3+; Folate; L-glutamine; L-glutamate; Glycyl-L-asparagine; Glycyl-L-aspartate; Gly-Cys; Glycyl-L-glutamine; Glycyl-L-glutamate; Glycylleucine; Glycyl-L-methionine; Glycylphenylalanine; Glycylproline; Glycyl-L-tyrosine; Guanine; proton; Water; Hg2+; L-histidine; Hypoxanthine; L-isoleucine; potassium; L-lactate; L-leucine; D-Methionine; L-methionine; L-methionyl-L-alanine; L-Methionine Sulfoxide; magnesium; Mn2+; Menaquinone 8; Sodium; Nicotinate; Nitrosochloramphenicol; Ammonium; Nitrazepam, Benzalin, Neozepam; O2; octadecanoate (n-C18:0); Ornithine; Lead; L-phenylalanine; Protoheme; hydrogenphosphate; Pimelate; (R)-Pantothenate; Propionate; Diphosphate; L-proline; Putrescine; Pyridoxamine; Pyridoxal; Pyridoxine; Ubiquinone-8; Riboflavin; L-serine; Siroheme; sulfate; Spermidine; Succinate; Thiamin; L-tryptophan; tetradecanoate (n-C14:0); L-tyrosine; uracil; L-valine; Xanthine; Zinc.